EMBL GEMs Pseudodonghicola xiamenensis DSM 18339: Citric Acid Cycle
Organism: Pseudodonghicola xiamenensis DSM 18339
9 reactions and 11 genes.
The model file names no subsystems; reactions are grouped by the subsystem or pathway that their identifiers have in BiGG, VMH, KEGG or MetaCyc, so a group may be only a fragment of its pathway.

1. Oxoglutarate dehydrogenase (dihydrolipoamide S-succinyltransferase), EC 2.3.1.61
   CoA + S Succinyldihydrolipoamide => Succinyl-CoA + Dihydrolipoamide  (cytosol)
   Genes: WP_028093275.1

2. Succinyl-CoA synthetase (ADP-forming), EC 6.2.1.5
   ATP + CoA + Succinate <=> ADP + Phosphate + Succinyl-CoA  (cytosol)
   Genes: WP_028093272.1 and WP_028093273.1

3. Fumarase, EC 4.2.1.2
   Fumarate + H2O <=> L-Malate  (cytosol)
   Genes: WP_028094165.1

4. Malate dehydrogenase, EC 1.1.1.37
   L-Malate + NAD+ <=> H+ + NADH + Oxaloacetate  (cytosol)
   Genes: WP_028093271.1 or WP_084437182.1

5. Citrate synthase, EC 2.3.3.3
   Acetyl-CoA + H2O + Oxaloacetate => Citrate + CoA + H+  (cytosol)
   Genes: WP_028093096.1 or WP_028093898.1

6. Aconitase, EC 4.2.1.3
   Citrate <=> Isocitrate  (cytosol)
   Genes: WP_028094458.1

7. Aconitase (half-reaction B, Isocitrate hydro-lyase), EC 4.2.1.3
   Cis-Aconitate + H2O <=> Isocitrate  (cytosol)
   Genes: WP_028094458.1

8. Isocitrate dehydrogenase (NADP), EC 1.1.1.42
   Isocitrate + NADP+ <=> 2-Oxoglutarate + CO2 + NADPH  (cytosol)
   Genes: WP_028094019.1 or WP_028094241.1

9. Aconitase (half-reaction A, Citrate hydro-lyase), EC 4.2.1.3
   Citrate <=> Cis-Aconitate + H2O  (cytosol)
   Genes: WP_028094458.1